L-rhamnose metabolism in Providencia heimbachae ATCC 35613

Class: Carbohydrate metabolism. Proteins placed by automatic annotation (unreviewed entries).

Member: L-rhamnose mutarotase (EC 5.1.3.32). Genes: rhaM (M998_0882, A0A1B7K0G7)
  alpha-L-rhamnose = beta-L-rhamnose [RHEA:25584]
